TRNA-queuosine biosynthesis in Caldichromatium japonicum

Class: tRNA modification. Proteins placed by automatic annotation (unreviewed entries).

Member: preQ1 synthase (EC 1.7.1.13). Genes: queF (GWK36_09090, A0A6G7VDZ8)
  7-aminomethyl-7-carbaguanine + 2 NADP(+) = 7-cyano-7-carbaguanine + 2 NADPH + 3 H(+) [RHEA:13409]
Member: tRNA-guanosine(34) preQ1 transglycosylase (EC 2.4.2.29). Genes: tgt (GWK36_13590, A0A6G7VFL8)
  7-aminomethyl-7-carbaguanine + guanosine(34) in tRNA = 7-aminomethyl-7-carbaguanosine(34) in tRNA + guanine [RHEA:24104]
Member: S-adenosylmethionine:tRNA ribosyltransferase-isomerase (EC 2.4.99.17). Genes: queA (GWK36_13380, A0A6G7VG35)
  7-aminomethyl-7-carbaguanosine(34) in tRNA + S-adenosyl-L-methionine = epoxyqueuosine(34) in tRNA + adenine + L-methionine + 2 H(+) [RHEA:32155]
Member: epoxyqueuosine reductase (EC 1.17.99.6). Genes: queG (GWK36_09185, A0A6G7VE50)
  epoxyqueuosine(34) in tRNA + AH2 = queuosine(34) in tRNA + A + H2O [RHEA:32159]
